Solute transport > carrier-mediated transport > phosphate transporter (PHT2)
Oryza sativa Japonica Group, MapMan bin assignment (MapMan store resource 541)

Identifier: 24.2.17
Parent bin: Solute transport > carrier-mediated transport

Genes assigned to this bin (1):
- LOC4329844 (inorganic phosphate transporter 2-1, chloroplastic)
